Organism: Mus musculus (translated from human by orthology)

Regulation collected from pathway and interaction resources:
1. Binding partners, no direction known: Cog3 [HINT, HPRD; PMID 11929878, 33961781, 11980916, 15047703]

Target: Cog1
Identifier: Q9Z160
Protein name: Conserved oligomeric Golgi complex subunit 1